CCL8
Organism: Bos taurus
Protein name: C-C motif chemokine 8

Receptors in cell-cell communication lists:
ACKR1 (Atypical chemokine receptor 1): listed by ConnectomeDB2025; inferred from the human pair; PMID 13679391, 15358176
ACKR2: listed by ConnectomeDB2025; inferred from the human pair; PMID 9405404
ACKR4 (Atypical chemokine receptor 4): listed by ConnectomeDB2025; inferred from the human pair; PMID 10734104
CCR1: listed by ConnectomeDB2025; inferred from the human pair; PMID 7545673, 8530354, 9115216
CCR10: listed by ConnectomeDB2025; inferred from the human pair; PMID 9364936
CCR2: listed by ConnectomeDB2025; inferred from the human pair; PMID 12554737, 8530354, 12149192, 9115216
CCR3: listed by ConnectomeDB2025; inferred from the human pair; PMID 8642344, 9005985
CCR5 (C-C chemokine receptor type 5): listed by ConnectomeDB2025; inferred from the human pair; PMID 10477718, 9468473, 9790730
CCR8: listed by ConnectomeDB2025; inferred from the human pair; PMID 21217759